AHCY: predicted functional interactions
Reactome functional interaction network. Organism: Homo sapiens.

AHCY has a predicted functional interaction (classifier score) with AHCYL1 (0.91), AHCYL2 (0.91), MTHFD1 (0.92).